Biotin biosynthesis in Mesorhizobium hawassense

Class: Cofactor biosynthesis. Proteins placed by automatic annotation (unreviewed entries).

Sub-pathway: 7,8-diaminononanoate from 8-amino-7-oxononanoate (SAM route)
Step 1 of 1: adenosylmethionine--8-amino-7-oxononanoate transaminase (EC 2.6.1.62). Genes: bioA (DPM33_33470, A0A330HEB2), bioA (DPM33_25605, A0A330HFJ7)
  (8S)-8-amino-7-oxononanoate + S-adenosyl-L-methionine = S-adenosyl-4-methylsulfanyl-2-oxobutanoate + (7R,8S)-7,8-diammoniononanoate [RHEA:16861]

Sub-pathway: biotin from 7,8-diaminononanoate
Step 1 of 2: dethiobiotin synthase (EC 6.3.3.3). Genes: bioD (DPM33_33465, A0A330H326), bioD (DPM33_25610, A0A330HHM7)
  (7R,8S)-7,8-diammoniononanoate + CO2 + ATP = (4R,5S)-dethiobiotin + ADP + phosphate + 3 H(+) [RHEA:15805]
  (7R,8S)-8-amino-7-(carboxyamino)nonanoate + ATP = (4R,5S)-dethiobiotin + ADP + phosphate + H(+) [RHEA:63684]
Step 2 of 2: biotin synthase (EC 2.8.1.6). Genes: bioB (DPM33_33455, A0A330H3V8), bioB (DPM33_25620, A0A330HIN0)
  (4R,5S)-dethiobiotin + (sulfur carrier)-SH + 2 reduced [2Fe-2S]-[ferredoxin] + 2 S-adenosyl-L-methionine = (sulfur carrier)-H + biotin + 2 5'-deoxyadenosine + 2 L-methionine + 2 oxidized [2Fe-2S]-[ferredoxin] [RHEA:22060]

Not placed at a step:
Member. Genes: bioZ (DPM33_25600, A0A330HG99)
  malonyl-[ACP] + an acyl-CoA + H(+) = a 3-oxoacyl-[ACP] + CO2 + CoA [RHEA:44448]
  glutaryl-CoA + malonyl-[ACP] + H(+) = 3-oxo-6-carboxyhexanoyl-[ACP] + CO2 + CoA [RHEA:67904]
Member. Genes: bioZ (DPM33_33475, A0A330H5X6)
  glutaryl-CoA + malonyl-[ACP] + H(+) = 3-oxo-6-carboxyhexanoyl-[ACP] + CO2 + CoA [RHEA:67904]
  malonyl-[ACP] + an acyl-CoA + H(+) = a 3-oxoacyl-[ACP] + CO2 + CoA [RHEA:44448]
